EMBL GEMs Actinomyces ruminicola KPR 7B: genome-scale metabolic model of Actinomyces ruminicola KPR 7B
Built automatically with CarveMe from the RefSeq genome (Machado et al. 2018, PMID 30192979).

The model has 1268 reactions, 961 metabolites and 604 genes. Metabolites by compartment: cytosol 673, extracellular space 147, periplasm 141.
The model file names no subsystems; reactions are grouped by the subsystem or pathway that their identifiers have in BiGG, VMH, KEGG or MetaCyc, so a group may be only a fragment of its pathway.

Subsystems (reactions, genes):
- Exchange and demand reactions: 147, 0
- Cell Envelope Biosynthesis: 109, 32
- Glycerophospholipid metabolism: 95, 10
- Transport, Inner Membrane: 92, 43
- Alternate Carbon Metabolism: 83, 86
- Cofactor and Prosthetic Group Biosynthesis: 82, 67
- Transport: 78, 69
- Nucleotide Salvage Pathway: 70, 39
- Transport, Outer Membrane Porin: 43, 2
- Transport, extracellular: 39, 20
- Inorganic Ion Transport and Metabolism: 25, 16
- Glycolysis / Gluconeogenesis: 22, 32
- Purine and Pyrimidine Biosynthesis: 21, 21
- Methionine Metabolism: 20, 13
- Tyrosine, Tryptophan, and Phenylalanine Metabolism: 20, 19
- Oxidative Phosphorylation: 18, 22
- Arginine and proline metabolism: 15, 15
- Valine, leucine, and isoleucine metabolism: 15, 11
- Threonine and Lysine Metabolism: 13, 15
- Membrane Lipid Metabolism: 12, 1
- Cysteine Metabolism: 11, 9
- Pentose phosphate pathway: 11, 14
- Histidine metabolism: 10, 11
- Reactions with no subsystem: 10, 7
- Glycine and Serine Metabolism: 9, 10
- Membrane Metabolism: 9, 0
- PHAs Metabolism: 8, 1
- Citric Acid Cycle: 8, 8
- Carbohydrates and related molecules: 8, 7
- Folate Metabolism: 8, 5
- 4 hydroxyphenylacetate catabolism: 7, 5
- Pyruvate metabolism: 7, 7
- Alanine and Aspartate Metabolism: 6, 6
- Xylan Metabolism: 6, 5
- Murein Recycling: 5, 1
- Murein Biosynthesis: 5, 5
- Transport, Outer Membrane: 4, 1
- Starch and sucrose metabolism: 4, 6
- Polyprenyl Metabolism: 4, 1
- Pyrimidine metabolism: 4, 2
- Galactose metabolism: 4, 3
- Anaplerotic Reactions: 4, 3
- Methylglyoxal Metabolism: 3, 6
- Fatty acid activation: 3, 3
- Fructose and mannose metabolism: 3, 5
- Central Metabolism: 3, 7
- Glutamate metabolism: 3, 3
- Vitamins and Cofactor Biosynthesis: 3, 3
- Glycolysis: 2, 2
- Aromatic Acid Breakdown: 2, 3
- Tyrosine metabolism: 2, 1
- Propanoate metabolism: 2, 1
- Nucleotide Metabolism: 2, 2
- TCA cycle: 2, 1
- Amino Acid Metabolism: 2, 2
- Glycerolipid metabolism: 2, 4
- Redox Metabolism: 2, 5
- Aromatic Compound degradation: 2, 0
- Butanoate metabolism: 2, 1
- Nitrogen metabolism: 2, 3
- Folate biosynthesis: 2, 0
- Riboflavin metabolism: 2, 1
- Energy Metabolism: 2, 0
- Glucan Metabolism: 2, 2
- Glycine, serine, alanine, and threonine metabolism: 2, 1
- Sugar Metabolism: 2, 1
- NAD Metabolism: 2, 1
- Biomass and maintenance functions: 2, 3
- Respiration: 2, 2
- Pentose and glucuronate interconversions: 2, 2
- Aminosugars metabolism: 1, 1
- Pyruvate Met: 1, 1
- Transport of unknown mechanism: 1, 0
- IMP Biosynthesis: 1, 2
- Other Amino Acid Metabolism: 1, 1
- Ubiquinone Biosynthesis: 1, 1
- beta-Alanine metabolism: 1, 0
- UTP/CTP de novo Synthesis: 1, 1
- Fatty Acid Degradation: 1, 1
- Fatty Acid Metabolism: 1, 0
- Fatty acid synthesis: 1, 0
- Phosphate and sulfur: 1, 0
- Membrane bioenergetics: 1, 1
- Putative Transporters: 1, 1
- Glyoxylate Metabolism: 1, 2
- Laminarine Metabolism: 1, 2
- Inositol phosphate metabolism: 1, 2
- Inositol Metabolism: 1, 1
- Nicotinate and nicotinamide metabolism: 1, 1
- Purine metabolism: 1, 1
- CoA Biosynthesis: 1, 1
- ATP-driven transport: 1, 0
- Raffinose Metabolism: 1, 3
- Alternate Carbon source: 1, 1
- Secondary transporters: 1, 1
- Cofactor Metabolism: 1, 1
- Amino acids and related molecules: 1, 1
- Alanine, aspartate and glutamate metabolism: 1, 0
- Oxidoreduction of electron transfer metabolites: 1, 0
- FUM transport: 1, 1
- Lipopolysaccharide biosynthesis: 1, 1
- Cofactor and Prosthetic Group Metabolism: 1, 2
- Thiamine metabolism: 1, 0
- Tryptophan metabolism: 1, 2
- Aminosugar metabolism: 1, 3

Biomass reaction Biomass reaction: 0.000215957 10-Formyltetrahydrofolate + 0.497466 L-Alanine + 0.000215957 S-Adenosyl-L-methionine + 0.286451 L-Arginine + 0.233442 L-Asparagine + 0.233442 L-Aspartate + 52.4155 ATP + 0.00504062 Calcium + 0.00504062 Chloride + 0.000557809 Coenzyme A + 9.68419e-05 Co2+ + 0.129292 CTP + 0.000686609 Cu2+ + 0.0886878 L-Cysteine + 0.0253397 DATP + 0.0261638 DCTP + 0.0261638 DGTP + 0.0253397 DTTP + 0.000215957 Flavin adenine dinucleotide oxidized + 0.00650293 Fe2+ + 0.00756142 Fe3+ + 0.254849 L-Glutamine + 0.254849 L-Glutamate + 0.59329 Glycine + 0.208303 GTP + 47.0666 H2O + 0.0917461 L-Histidine + 0.281354 L-Isoleucine + 0.189029 Potassium + 0.436303 L-Leucine + 0.332324 L-Lysine + 0.148832 L-Methionine + 0.00840103 Magnesium + 0.000215957 5,10-Methylenetetrahydrofolate + 0.000669178 Mn2+ + 9.68419e-05 Menaquinol 8 + 0.00177318 Nicotinamide adenine dinucleotide + 0.000432883 Nicotinamide adenine dinucleotide phosphate + 0.179414 L-Phenylalanine + 0.214074 L-Proline + 0.000215957 Pyridoxal 5'-phosphate + 0.000215957 Riboflavin + 0.208977 L-Serine + 0.004201 Sulfate + 0.000215957 5,6,7,8-Tetrahydrofolate + 0.000215957 Thiamine diphosphate + 0.245675 L-Threonine + 0.0550478 L-Tryptophan + 0.133541 L-Tyrosine + 0.0968419 Undecaprenyl-diphospho-N-acetylmuramoyl-(N-acetylglucosamine)-L-ala-D-glu-meso-2,6-diaminopimeloyl-D-ala-D-ala + 0.139553 UTP + 0.409798 L-Valine + 0.000330231 Zinc => 52.2462 ADP + 52.2462 H+ + 52.242 Phosphate + 0.749462 Diphosphate